N(7)-methylguanine-tRNA biosynthesis in Legionella longbeachae NSW150

Class: tRNA modification. Proteins placed by automatic annotation (unreviewed entries).

Member: tRNA (guanine(46)-N(7))-methyltransferase (EC 2.1.1.33). Genes: yggH (LLO_2706, D3HL17)
  guanosine(46) in tRNA + S-adenosyl-L-methionine = N(7)-methylguanosine(46) in tRNA + S-adenosyl-L-homocysteine [RHEA:42708]
